KBase model GCF_000828915.1: genome-scale metabolic model of Serpentinimonas maccroryi

The model has 1066 reactions, 996 metabolites and 639 genes. Metabolites by compartment: cytosol 925, extracellular space 71.
The model file names no subsystems; reactions are grouped by the subsystem or pathway that their identifiers have in BiGG, VMH, KEGG or MetaCyc, so a group may be only a fragment of its pathway.

Subsystems (reactions, genes):
- Reactions with no subsystem: 206, 165
- Glycerophospholipid metabolism: 101, 11
- Exchange and demand reactions: 73, 0
- Transport: 41, 21
- Purine metabolism: 39, 32
- Porphyrin and chlorophyll metabolism: 29, 19
- Fatty acid biosynthesis: 29, 16
- Pyrimidine metabolism: 28, 26
- Transport, Inner Membrane: 23, 33
- Arginine and proline metabolism: 19, 16
- Phenylalanine, tyrosine and tryptophan biosynthesis: 19, 19
- Glycine, serine and threonine metabolism: 19, 19
- Fatty acid elongation: 18, 15
- Lipopolysaccharide biosynthesis: 18, 11
- Glycolysis / Gluconeogenesis: 17, 25
- Glyoxylate and dicarboxylate metabolism: 16, 16
- Ubiquinone and other terpenoid-quinone biosynthesis: 15, 12
- Cysteine and methionine metabolism: 14, 12
- Valine, leucine and isoleucine degradation: 14, 25
- Folate biosynthesis: 13, 10
- Alanine, aspartate and glutamate metabolism: 13, 17
- Terpenoid backbone biosynthesis: 12, 7
- Citrate cycle (TCA cycle): 11, 10
- Pantothenate and CoA biosynthesis: 11, 8
- Histidine metabolism: 11, 13
- Nicotinate and nicotinamide metabolism: 11, 9
- Oxidative Phosphorylation: 10, 20
- Amino sugar and nucleotide sugar metabolism: 10, 8
- Lipopolysaccharide Biosynthesis / Recycling: 10, 0
- Riboflavin metabolism: 9, 5
- Pentose phosphate pathway: 9, 9
- Inorganic Ion Transport and Metabolism: 8, 18
- Vitamin B6 metabolism: 8, 6
- Propanoate metabolism: 8, 9
- Valine, leucine and isoleucine biosynthesis: 8, 6
- Lysine biosynthesis: 8, 5
- Peptidoglycan biosynthesis: 7, 4
- One carbon pool by folate: 7, 5
- Fatty Acid Degradation: 7, 17
- Pyruvate metabolism: 7, 7
- Streptomycin biosynthesis: 6, 8
- beta-Alanine metabolism: 6, 14
- Thiamine metabolism: 6, 6
- Glutathione metabolism: 4, 5
- Cofactor and Prosthetic Group Biosynthesis: 4, 4
- Fructose and mannose metabolism: 4, 3
- Carbon fixation in photosynthetic organisms: 4, 5
- Lysine degradation: 3, 3
- Carotenoid biosynthesis: 3, 1
- Methane metabolism: 3, 4
- Nitrogen metabolism: 3, 3
- Phenylalanine metabolism: 3, 7
- Sulfur metabolism: 3, 2
- D-Alanine metabolism: 3, 2
- Butanoate metabolism: 3, 6
- D-Glutamine and D-glutamate metabolism: 3, 3
- Biotin metabolism: 3, 4
- Synthesis and degradation of ketone bodies: 3, 4
- Alternate Carbon Metabolism: 3, 3
- Glycerolipid metabolism: 3, 9
- Taurine and hypotaurine metabolism: 2, 3
- Transport, Vacuolar: 2, 3
- Inositol phosphate metabolism: 2, 1
- Galactose metabolism: 2, 2
- superpathway of chorismate metabolism: 2, 1
- Citric Acid Cycle: 2, 4
- adenosylcobalamin biosynthesis II (aerobic): 2, 1
- Transport, extracellular: 2, 1
- long-chain fatty acid activation: 2, 4
- Lipid A-core biosynthesis (E. coli K-12): 2, 0
- Biosynthesis of siderophore group nonribosomal peptides: 1, 1
- Benzoate degradation: 1, 1
- Cysteine Metabolism: 1, 3
- superpathway of (Kdo)2-lipid A biosynthesis: 1, 1
- (aminomethyl)phosphonate degradation: 1, 1
- Purine and Pyrimidine Biosynthesis: 1, 1
- Naphthalene degradation: 1, 1
- Teichoic acid biosynthesis: 1, 1
- superpathway of phospholipid biosynthesis I (bacteria): 1, 2
- Peptidoglycan Metabolism: 1, 1
- superoxide radicals degradation: 1, 2
- Oxidoreduction of electron transfer metabolites: 1, 15
- rubber biosynthesis: 1, 1
- Alanine and Aspartate Metabolism: 1, 2
- Lipids: 1, 1
- ATP biosynthesis: 1, 5
- Starch and sucrose metabolism: 1, 1
- ophiobolin F biosynthesis: 1, 1
- aerobic respiration I (cytochrome c): 1, 4
- Quinone Biosynthesis: 1, 1
- pyruvate fermentation to hexanol (engineered): 1, 1
- Valine, leucine, and isoleucine metabolism: 1, 3
- Carbon fixation pathways in prokaryotes: 1, 4
- superpathway of cytosolic glycolysis (plants), pyruvate dehydrogenase and TCA cycle: 1, 3
- Channel-type facilitator: 1, 3
- Carbohydrates and related molecules: 1, 1
- Nucleotide Metabolism: 1, 1
- Aminobenzoate degradation: 1, 3
- superpathway of histidine, purine, and pyrimidine biosynthesis: 1, 1
- Respiration: 1, 1
- sedoheptulose bisphosphate bypass: 1, 1
- pentose phosphate pathway (oxidative branch) I: 1, 1
- beta-alanine biosynthesis II: 1, 1
- Fatty acid activation: 1, 4
- Threonine and Lysine Metabolism: 1, 0
- L-lysine biosynthesis I: 1, 0
- L-leucine degradation I: 1, 0

Biomass reaction GramNegativeBiomass auto biomass: 35.5403 H2O + 40.1102 ATP + 0.00309647 NAD + 0.00309647 NADP + 0.00309647 CoA + 0.00309647 FAD + 0.00309647 Pyridoxal phosphate + 0.00309647 S-Adenosyl-L-methionine + 0.219088 L-Glutamate + 0.00309647 Heme + 0.00309647 Mn2+ + 0.50987 Glycine + 0.00309647 Zn2+ + 0.427934 L-Alanine + 0.135407 GTP + 0.285438 L-Lysine + 0.200831 L-Aspartate + 0.00309647 GSH + 0.00309647 Sulfate + 0.246697 L-Arginine + 0.0841036 CTP + 0.219088 L-Glutamine + 0.179456 L-Serine + 0.00309647 TPP + 0.00309647 Cu2+ + 0.127801 L-Methionine + 0.0908319 UTP + 0.00309647 Ca2+ + 0.0472019 L-Tryptophan + 0.154519 L-Phenylalanine + 0.120677 L-Tyrosine + 0.0761465 L-Cysteine + 0.00309647 Tetrahydrofolate + 0.00309647 Cl- + 0.375389 L-Leucine + 0.0108602 dATP + 0.00309647 Putrescine + 0.0792636 L-Histidine + 0.184355 L-Proline + 0.200831 L-Asparagine + 0.00309647 Co2+ + 0.352233 L-Valine + 0.211073 L-Threonine + 0.00309647 Calomide + 0.00309647 10-Formyltetrahydrofolate + 0.00309647 K+ + 0.00309647 Riboflavin + 0.0211758 dGTP + 0.00309647 Mg + 0.00309647 Spermidine + 0.241799 L-Isoleucine + 0.00309647 5-Methyltetrahydrofolate + 0.0211758 dCTP + 0.0108602 TTP + 0.00309647 Siroheme + 0.0250106 Bactoprenyl diphosphate + 0.00309647 Fe2+ + 0.00309647 fe3 + 0.00309647 ACP + 0.00309647 2-Demethylmenaquinone 8 + 0.0250106 core oligosaccharide lipid A + 0.00309647 Menaquinone 8 + 0.010648 phosphatidylethanolamine dioctadecanoyl + 0.010648 Phosphatidylglycerol dioctadecanoyl + 0.00309647 Ubiquinone-8 + 0.0250106 Peptidoglycan polymer (n subunits) + 0.010648 Diisoheptadecanoylphosphatidylethanolamine + 0.010648 Dianteisoheptadecanoylphosphatidylethanolamine + 0.010648 Diisoheptadecanoylphosphatidylglycerol + 0.010648 Dianteisoheptadecanoylphosphatidylglycerol + 0.010648 Stearoylcardiolipin (B. subtilis) + 0.010648 Isoheptadecanoylcardiolipin (B. subtilis) + 0.010648 Anteisoheptadecanoylcardiolipin (B. subtilis) + Protein biosynthesis + DNA replication + RNA transcription => 40 ADP + 39.9969 Phosphate + 0.48459 PPi + 40 H+ + 0.00309647 Dimethylbenzimidazole + 0.00309647 Cobinamide + Biomass + 0.00309647 apo-ACP + 0.0250106 Peptidoglycan polymer (n-1 subunits)